VAMP7: predicted functional interactions
Reactome functional interaction network. Organism: Homo sapiens.

- VAMP7 has a predicted functional interaction (classifier score) with ANKRD27 (0.93), AP3D1 (0.95), AP3M1 (0.92), BET1 (0.96), LAMP2 (0.91), MAP1LC3B (0.89), NAPA (0.92), NAPG (0.92), RAB2A (0.89), RAB7A (0.89), RAB9A (0.89), SEC22B (0.90), SNAP29 (0.90), STX12 (0.96), STX17 (0.93), STX1A (0.95), STX3 (0.95), STX6 (0.96), STX7 (0.97), STX8 (0.93), VAMP3 (0.94), VAMP5 (0.92), VPS18 (0.89), VPS33A (0.89), VTI1A (0.90), VTI1B (0.97).